Iron-sulfur cluster biosynthesis in Vibrio albus

Class: Cofactor biosynthesis. Proteins placed by automatic annotation (unreviewed entries).

Member: cysteine desulfurase (EC 2.8.1.7). Genes: iscS (DI392_03260, A0A2U3BEV3)
  (sulfur carrier)-H + L-cysteine = (sulfur carrier)-SH + L-alanine [RHEA:43892]
